A KEGG organism pathway
Organism: Bos taurus (cow) (Eukaryotes > Animals > Mammals > Artiodactyla)
Projected from a reference pathway through KEGG orthologs, so not all of it need apply to this organism.

Reaction sequence 1 (genes listed for only part of it):
(1) L-Aspartate => Iminoaspartate. L-Aspartate + NAD+ <=> Iminoaspartate + NADH + H+ (R07410, EC 1.4.1.21). Catalysed by aspartate dehydrogenase: ASPDH (100848343). Alternatively: L-Aspartate + NADP+ <=> Iminoaspartate + NADPH + H+ (R07407, EC 1.4.1.21). Catalysed by aspartate dehydrogenase: ASPDH.
(2) Iminoaspartate => Quinolinate. Reaction R04292. No gene is listed for this step.
(3) Quinolinate => Nicotinate D-ribonucleotide. Nicotinate D-ribonucleotide + Diphosphate + CO2 <=> Quinolinate + 5-Phospho-alpha-D-ribose 1-diphosphate (R03348, EC 2.4.2.19). Catalysed by nicotinate-nucleotide pyrophosphorylase (carboxylating): QPRT (614254).
(4) Nicotinate D-ribonucleotide <=> Deamino-NAD+. ATP + Nicotinate D-ribonucleotide <=> Diphosphate + Deamino-NAD+ (R03005, EC 2.7.7.1, 2.7.7.18). Catalysed by nicotinamide mononucleotide adenylyltransferase: NMNAT2 (511042), NMNAT1 (522863).
(5) Deamino-NAD+ => NAD+. ATP + Deamino-NAD+ + L-Glutamine + H2O <=> AMP + Diphosphate + NAD+ + L-Glutamate (R00257, EC 6.3.5.1). Catalysed by NAD+ synthase (glutamine-hydrolysing): NADSYN1 (513400).

Further reactions:
- Nicotinate D-ribonucleotide <=> Nicotinate. Nicotinate D-ribonucleotide + Diphosphate + ADP + Orthophosphate <=> Nicotinate + 5-Phospho-alpha-D-ribose 1-diphosphate + ATP + H2O + H+ (R01724, EC 6.3.4.21). Catalysed by nicotinate phosphoribosyltransferase: NAPRT (399559).
- Nicotinate D-ribonucleotide => Nicotinate D-ribonucleoside. Nicotinate D-ribonucleotide + H2O <=> Nicotinate D-ribonucleoside + Orthophosphate (R03346, EC 3.1.3.5). Catalysed by 5'-nucleotidase: NT5C2 (281951), NT5C1A (504454), NT5DC4 (522726), NT5C1B (527380), NT5C (532399), NT5M (616992); 5'-nucleotidase: NT5E (281363).
- Nicotinate D-ribonucleoside <=> Nicotinate. Nicotinate D-ribonucleoside + Orthophosphate <=> Nicotinate + alpha-D-Ribose 1-phosphate + H+ (R02295, EC 2.4.2.1). Catalysed by purine-nucleoside phosphorylase: PNP (493724), 790312.
- Nicotinate D-ribonucleoside => Nicotinate D-ribonucleotide. Nicotinate D-ribonucleotide + ADP <=> Nicotinate D-ribonucleoside + ATP (R03347, EC 2.7.1.173). Catalysed by nicotinamide/nicotinate riboside kinase: NMRK1 (510456), NMRK2 (780788).
- Deamino-NAD+ => Nicotinate D-ribonucleotide. Deamino-NAD+ + H2O <=> AMP + Nicotinate D-ribonucleotide (R03004, EC 3.6.1.22, 3.6.1.9). Catalysed by ectonucleotide pyrophosphatase/phosphodiesterase family member 1/3: ENPP3 (529405), ENPP1 (615535); NAD+ diphosphatase: NUDT13 (504993), NUDT12 (617720).
- NAD+ => Nicotinamide. NAD+ + H2O <=> Nicotinamide + ADP-ribose (R00102, EC 3.2.2.6). Catalysed by ADP-ribosyl cyclase 1: CD38 (327677); ADP-ribosyl cyclase 2: BST1 (616757); NAD(+) hydrolase SARM1: SARM1 (536256).
- Nicotinamide => 1-Methylnicotinamide. S-Adenosyl-L-methionine + Nicotinamide + H+ <=> S-Adenosyl-L-homocysteine + 1-Methylnicotinamide (R01269, EC 2.1.1.1). Catalysed by nicotinamide N-methyltransferase: NNMT (511161), 782610.
- 1-Methylnicotinamide => N1-Methyl-4-pyridone-5-carboxamide. 1-Methylnicotinamide + Oxygen + H2O <=> N1-Methyl-4-pyridone-5-carboxamide + Hydrogen peroxide + H+ (R04085, EC 1.2.3.1). Catalysed by aldehyde oxidase: AOX1 (338074), AOX4 (518393), AOX2 (531699).
- 1-Methylnicotinamide => N1-Methyl-2-pyridone-5-carboxamide. 1-Methylnicotinamide + Oxygen + H2O <=> N1-Methyl-2-pyridone-5-carboxamide + Hydrogen peroxide + H+ (R08408, EC 1.2.3.1). Catalysed by aldehyde oxidase: AOX1, AOX4, AOX2.
- NAD+ => Nicotinamide D-ribonucleotide. NAD+ + H2O <=> AMP + Nicotinamide D-ribonucleotide (R00103, EC 3.6.1.22, 3.6.1.9). Catalysed by ectonucleotide pyrophosphatase/phosphodiesterase family member 1/3: ENPP3, ENPP1; NAD+ diphosphatase: NUDT13, NUDT12.
- Nicotinamide D-ribonucleotide <=> NAD+. ATP + Nicotinamide D-ribonucleotide <=> Diphosphate + NAD+ (R00137, EC 2.7.7.1, 2.7.7.18). Catalysed by nicotinamide mononucleotide adenylyltransferase: NMNAT2, NMNAT1.
- NAD+ => NADP+. ATP + NAD+ <=> ADP + NADP+ (R00104, EC 2.7.1.23). Catalysed by NAD+ kinase: NADK2 (506968), NADK (513419).
- NADP+ => Nicotinamide. NADP+ + Nicotinate <=> Nicotinamide + Nicotinic acid adenine dinucleotide phosphate (R00119, EC 2.4.99.20). Catalysed by ADP-ribosyl cyclase 1: CD38; ADP-ribosyl cyclase 2: BST1.
- NAD+ => Nicotinamide. NAD+ + Histone N6-acetyl-L-lysine + H2O <=> Nicotinamide + Histone-L-lysine + O-Acetyl-ADP-ribose + H+ (R10633, EC 2.3.1.286). Catalysed by NAD-dependent protein deacetylase sirtuin 1: SIRT1 (613629); NAD-dependent protein deacetylase sirtuin 2: SIRT2 (504463); NAD-dependent protein deacetylase sirtuin 3: SIRT3 (614027); NAD-dependent protein deacetylase/lipoamidase sirtuin 4: SIRT4 (519328); NAD-dependent protein deacetylase sirtuin 5: SIRT5 (507347); NAD-dependent protein deacetylase sirtuin 6: SIRT6 (535416); NAD-dependent protein deacetylase sirtuin 7: SIRT7 (505662).
- NAD+ => Nicotinamide. NAD+ + Protein N6-acetyl-L-lysine + H2O <=> Nicotinamide + Protein lysine + O-Acetyl-ADP-ribose + H+ (R10634, EC 2.3.1.286). Catalysed by NAD-dependent protein deacetylase sirtuin 1: SIRT1; NAD-dependent protein deacetylase sirtuin 2: SIRT2; NAD-dependent protein deacetylase sirtuin 3: SIRT3; NAD-dependent protein deacetylase/lipoamidase sirtuin 4: SIRT4; NAD-dependent protein deacetylase sirtuin 5: SIRT5; NAD-dependent protein deacetylase sirtuin 6: SIRT6; NAD-dependent protein deacetylase sirtuin 7: SIRT7.
- NAD+ <=> NADP+. NADPH + NAD+ + H+ <=> NADP+ + NADH + H+ (R13176, EC 7.1.1.1). Catalysed by proton-translocating NAD(P)+ transhydrogenase: NNT (280878).
- Nicotinamide D-ribonucleotide <=> Nicotinamide. Nicotinamide D-ribonucleotide + Diphosphate <=> Nicotinamide + 5-Phospho-alpha-D-ribose 1-diphosphate (R01271, EC 2.4.2.12). Catalysed by nicotinamide phosphoribosyltransferase: NAMPT (520472).
- Nicotinamide D-ribonucleotide => Nicotinamide-beta-riboside. Nicotinamide D-ribonucleotide + H2O <=> Nicotinamide-beta-riboside + Orthophosphate (R02323, EC 3.1.3.5). Catalysed by 5'-nucleotidase: NT5C2, NT5C1A, NT5DC4, NT5C1B, NT5C, NT5M; 5'-nucleotidase: NT5E.
- Nicotinamide-beta-riboside <=> Nicotinamide. Nicotinamide-beta-riboside + Orthophosphate <=> Nicotinamide + alpha-D-Ribose 1-phosphate (R02294, EC 2.4.2.1). Catalysed by purine-nucleoside phosphorylase: PNP, 790312.
- Nicotinamide-beta-riboside => Nicotinamide D-ribonucleotide. ATP + Nicotinamide-beta-riboside <=> ADP + Nicotinamide D-ribonucleotide (R02324, EC 2.7.1.22). Catalysed by nicotinamide/nicotinate riboside kinase: NMRK1, NMRK2.

Compounds on the reference map, across all species:
NAD+; NADP+; Pyruvate; Succinate; L-Aspartate; Glycerone phosphate; Fumarate; Nicotinamide; Propanoate; Succinate semialdehyde; Nicotinate; 4-Aminobutanoate; Nicotinamide D-ribonucleotide; Nicotine; Deamino-NAD+; 2,3-Dimethylmaleate; 6-Hydroxynicotinate; (S)-6-Hydroxynicotine; 2,5-Dihydroxypyridine; Nicotinate D-ribonucleotide; 6-Hydroxypseudooxynicotine; Maleic acid; Maleamate; Methylitaconate; 1-Methylnicotinamide; 2-Methyleneglutarate; (R)-6-Hydroxynicotine; 2,6-Dihydroxypyridine; Nicotinamide-beta-riboside; 2,3,6-Trihydroxypyridine; (2R,3S)-2,3-Dimethylmalate; Quinolinate; 6-Oxo-1,4,5,6-tetrahydronicotinate; Nicotinurate; Iminoaspartate; Nicotinate D-ribonucleoside; N1-Methyl-2-pyridone-5-carboxamide; N1-Methyl-4-pyridone-5-carboxamide; 1-Methylpyrrolinium; 2,6-Dihydroxynicotinate; 2,6-Dihydroxypseudooxynicotine; 4-Methylaminobutyrate; 2,6-Dihydroxy-N-methylmyosmine; Blue pigment; 2-Formylglutarate; (R)-Nicotine; (S)-2-(Hydroxymethyl)glutarate; N-Formylmaleamic acid; 4-Oxo-1-(3-pyridyl)-1-butanone; 3-Succinoylpyridine; 6-Hydroxy-3-succinoylpyridine; Pseudooxynicotine; 3,3'-Bipyridine-2,2',5,5',6,6'-hexol; 5-(N-Methyl-4,5-dihydro-1H-pyrrol-2-yl)pyridin-2-ol; N-Methylmyosmine

This pathway is Nicotinate and nicotinamide metabolism - Bos taurus (cow).
KEGG pathway bta00760
Class: Metabolism > Metabolism of cofactors and vitamins

Modules complete in this genome:
- NAD biosynthesis, tryptophan => quinolinate => NAD (M00912)

Related pathways:
- Citrate cycle (TCA cycle); Alanine, aspartate and glutamate metabolism; Tryptophan metabolism; Pyruvate metabolism

References:
- BEHRMAN EJ and STANIER RY. The bacterial oxidation of nicotinic acid. J Biol Chem 228:923-45 (1957)
- Alhapel A et al. Molecular and functional analysis of nicotinate catabolism in Eubacterium barkeri. Proc Natl Acad Sci U S A 103:12341-6 (2006) doi:10.1073/pnas.0601635103
- Baitsch D et al. Gene cluster on pAO1 of Arthrobacter nicotinovorans involved in degradation of the plant alkaloid nicotine: cloning, purification, and characterization of 2,6-dihydroxypyridine 3-hydroxylase. J Bacteriol 183:5262-7 (2001) doi:10.1128/JB.183.18.5262-5267.2001
- Sachelaru P et al. An alpha/beta-fold C--C bond hydrolase is involved in a central step of nicotine catabolism by Arthrobacter nicotinovorans. J Bacteriol 187:8516-9 (2005) doi:10.1128/JB.187.24.8516-8519.2005
- Gherna RL et al. The bacterial oxidation of nicotine. VI. The metabolism of 2,6-dihydroxypseudooxynicotine. J Biol Chem 240:3669-74 (1965) PMID:5835946
- Galeazzi L et al. Identification of nicotinamide mononucleotide deamidase of the bacterial pyridine nucleotide cycle reveals a novel broadly conserved amidohydrolase family. J Biol Chem 286:40365-75 (2011) doi:10.1074/jbc.M111.275818
